Bacterial chemotaxis - Pseudomonas muyukensis
KEGG pathway pmuy02030
Organism: Pseudomonas muyukensis (Prokaryotes > Bacteria > other Gammaproteobacteria > Pseudomonas)
Projected from a reference pathway through KEGG orthologs, so not all of it need apply to this organism.
Class: Cellular Processes > Cell motility

Chemotaxis is the process by which cells sense chemical gradients in their environment and then move towards more favorable conditions. In chemotaxis, events at the receptors control autophosphorylation of the CheA histidine kinase, and the phosphohistidine is the substrate for the response regulator CheY, which catalyzes the transfer of the phosphoryl group to a conserved aspartate. The resulting CheY-P can interact with the switch mechanism in the motor. This interaction causes a change in behavior, such as in direction or speed of rotation of flagella.

Interactions and regulation (reference wiring, genes placed by orthology)
  KSS95_19920 [cheA] activates KSS95_19930 [cheY], KSS95_14785 [cheB]/KSS95_19915 [cheB]/KSS95_15165 [cheBR] and KSS95_11320 [cheV]/KSS95_20155 [cheV]/KSS95_23440 [cheV] by phosphorylation.
  KSS95_14785 [cheB]/KSS95_19915 [cheB]/KSS95_15165 [cheBR] activates and inhibits KSS95_08080 [mcp] group (KSS95_08080 [mcp], KSS95_09935 [mcp], KSS95_10655 [mcp], KSS95_14610 [mcp], KSS95_16595 [mcp], KSS95_16790 [mcp], KSS95_17625 [mcp], KSS95_18560 [mcp], KSS95_18680 [mcp], KSS95_19060 [mcp], KSS95_19365 [mcp], KSS95_21180 [mcp], KSS95_23530 [mcp], KSS95_23565 [mcp], KSS95_23670 [mcp], KSS95_01350 [mcp], KSS95_01365 [mcp], KSS95_02550 [mcp], KSS95_04985 [mcp], KSS95_04990 [mcp], KSS95_06350 [mcp]) and KSS95_10900 [aer] group (KSS95_10900 [aer], KSS95_18510 [aer], KSS95_20550 [aer], KSS95_23455 [aer]) by demethylation.
  KSS95_10900 [aer] group activates the complex of KSS95_19890 [cheW]/KSS95_19895 [cheW] + KSS95_19920 [cheA].
  KSS95_08080 [mcp] group activates the complex of KSS95_19890 [cheW]/KSS95_19895 [cheW] + KSS95_19920 [cheA].
  KSS95_19930 [cheY] acts indirectly on the complex of fliN + fliM + fliG.
  The complex of fliN + fliM + fliG acts indirectly on the complex of motA/KSS95_19910 [motA] + motD/motB.
  cheR group (cheR, KSS95_14780 [cheR], KSS95_01905 [cheR], KSS95_15165 [cheBR]) activates and inhibits KSS95_08080 [mcp] group and KSS95_10900 [aer] group by methylation.
  KSS95_19925 [cheZ] inhibits KSS95_19930 [cheY] by dephosphorylation.
  fliN inhibits KSS95_19930 [cheY] by dephosphorylation.
  D-Ribose activates KSS95_13405 [rbsB].
  Dipeptide activates KSS95_23005 [dppA] group (KSS95_23005 [dppA], KSS95_23010 [dppA], KSS95_23020 [dppA], KSS95_03665 [dppA]).

Genes
  KSS95_08080: methyl-accepting chemotaxis protein [K03406]
  KSS95_09935: methyl-accepting chemotaxis protein [K03406]
  KSS95_10655: methyl-accepting chemotaxis protein [K03406]
  KSS95_14610: methyl-accepting chemotaxis protein [K03406]
  KSS95_16595: methyl-accepting chemotaxis protein [K03406]
  KSS95_16790: PAS domain-containing methyl-accepting chemotaxis protein [K03406]
  KSS95_17625: methyl-accepting chemotaxis protein [K03406]
  KSS95_18560: methyl-accepting chemotaxis protein [K03406]
  KSS95_18680: methyl-accepting chemotaxis protein [K03406]
  KSS95_19060: methyl-accepting chemotaxis protein [K03406]
  KSS95_19365: methyl-accepting chemotaxis protein [K03406]
  KSS95_21180: methyl-accepting chemotaxis protein [K03406]
  KSS95_23530: methyl-accepting chemotaxis protein [K03406]
  KSS95_23565: PAS domain S-box protein [K03406]
  KSS95_23670: methyl-accepting chemotaxis protein [K03406]
  KSS95_01350: methyl-accepting chemotaxis protein [K03406]
  KSS95_01365: methyl-accepting chemotaxis protein [K03406]
  KSS95_02550: methyl-accepting chemotaxis protein [K03406]
  KSS95_04985: methyl-accepting chemotaxis protein [K03406]
  KSS95_04990: methyl-accepting chemotaxis protein [K03406]
  KSS95_06350: methyl-accepting chemotaxis protein [K03406]
  KSS95_10900: methyl-accepting chemotaxis protein [K03776]
  KSS95_18510: methyl-accepting chemotaxis protein [K03776]
  KSS95_20550: methyl-accepting chemotaxis protein [K03776]
  KSS95_23455: methyl-accepting chemotaxis protein [K03776]
  KSS95_13405: sugar ABC transporter substrate-binding protein [K10439]
  KSS95_23005: ABC transporter substrate-binding protein [K12368]
  KSS95_23010: ABC transporter substrate-binding protein [K12368]
  KSS95_23020: ABC transporter substrate-binding protein [K12368]
  KSS95_03665: ABC transporter substrate-binding protein [K12368]
  KSS95_19920: chemotaxis protein CheA [K03407; EC 2.7.13.3]
  KSS95_19890: chemotaxis protein CheW [K03408]
  KSS95_19895: chemotaxis protein CheW [K03408]
  KSS95_19930: chemotaxis response regulator CheY [K03413]
  KSS95_19925: protein phosphatase CheZ [K03414]
  KSS95_14785: chemotaxis protein CheB [K03412; EC 3.1.1.61, 3.5.1.44]
  KSS95_19915: chemotaxis response regulator protein-glutamate methylesterase [K03412; EC 3.1.1.61, 3.5.1.44]
  KSS95_15165: PAS domain-containing protein [K13924; EC 2.1.1.80, 3.1.1.61]
  KSS95_11320: chemotaxis protein CheV [K03415]
  KSS95_20155: chemotaxis protein CheV [K03415]
  KSS95_23440: chemotaxis protein [K03415]
  KSS95_14780: protein-glutamate O-methyltransferase CheR [K00575; EC 2.1.1.80]
  cheR (KSS95_20150): protein-glutamate O-methyltransferase CheR [K00575; EC 2.1.1.80]
  KSS95_01905: protein-glutamate O-methyltransferase [K00575; EC 2.1.1.80]
  fliG (KSS95_20030): flagellar motor switch protein FliG [K02410]
  fliM (KSS95_19985): flagellar motor switch protein FliM [K02416]
  fliN (KSS95_19980): flagellar motor switch protein FliN [K02417]
  KSS95_19910: flagellar motor protein [K02556]
  motA (KSS95_05490): flagellar motor stator protein MotA [K02556]
  motD (KSS95_19905): flagellar motor protein MotD [K02557]
  motB (KSS95_05495): flagellar motor protein MotB [K02557]
